L-histidine biosynthesis in Candidatus Methylospira mobilis

Class: Amino-acid biosynthesis. Proteins placed by automatic annotation (unreviewed entries).

Sub-pathway: L-histidine from 5-phospho-alpha-D-ribose 1-diphosphate
Step 1 of 9: ATP phosphoribosyltransferase (EC 2.4.2.17). Genes: hisG (F6R98_12345, A0A5Q0BNI3)
  1-(5-phospho-beta-D-ribosyl)-ATP + diphosphate = 5-phospho-alpha-D-ribose 1-diphosphate + ATP [RHEA:18473]
Step 2 of 9: phosphoribosyl-ATP diphosphatase (EC 3.6.1.31). Genes: hisE (F6R98_18700, A0A5Q0BQ39)
  1-(5-phospho-beta-D-ribosyl)-ATP + H2O = 1-(5-phospho-beta-D-ribosyl)-5'-AMP + diphosphate + H(+) [RHEA:22828]
Step 3 of 9: phosphoribosyl-AMP cyclohydrolase (EC 3.5.4.19); phosphoribosyl-ATP diphosphatase (EC 3.6.1.31). Genes: hisI (F6R98_18705, A0A5Q0BMN5)
  1-(5-phospho-beta-D-ribosyl)-5'-AMP + H2O = 1-(5-phospho-beta-D-ribosyl)-5-[(5-phospho-beta-D-ribosylamino)methylideneamino]imidazole-4-carboxamide [RHEA:20049]
  1-(5-phospho-beta-D-ribosyl)-ATP + H2O = 1-(5-phospho-beta-D-ribosyl)-5'-AMP + diphosphate + H(+) [RHEA:22828]
Step 4 of 9: 1-(5-phosphoribosyl)-5-[(5-phosphoribosylamino)methylideneamino]imidazole-4-carboxamide isomerase (EC 5.3.1.16). Genes: hisA (F6R98_18715, A0A5Q0BQD5)
  1-(5-phospho-beta-D-ribosyl)-5-[(5-phospho-beta-D-ribosylamino)methylideneamino]imidazole-4-carboxamide = 5-[(5-phospho-1-deoxy-D-ribulos-1-ylimino)methylamino]-1-(5-phospho-beta-D-ribosyl)imidazole-4-carboxamide [RHEA:15469]
Step 5 of 9: imidazole glycerol-phosphate synthase (EC 4.3.2.10). Genes: hisF (F6R98_18710, A0A5Q0BKP5)
  5-[(5-phospho-1-deoxy-D-ribulos-1-ylimino)methylamino]-1-(5-phospho-beta-D-ribosyl)imidazole-4-carboxamide + L-glutamine = D-erythro-1-(imidazol-4-yl)glycerol 3-phosphate + 5-amino-1-(5-phospho-beta-D-ribosyl)imidazole-4-carboxamide + L-glutamate + H(+) [RHEA:24793]
Step 5 of 9: imidazole glycerol-phosphate synthase (EC 4.3.2.10); glutaminase (EC 3.5.1.2). Genes: hisH (F6R98_18720, A0A5Q0BKG8)
  5-[(5-phospho-1-deoxy-D-ribulos-1-ylimino)methylamino]-1-(5-phospho-beta-D-ribosyl)imidazole-4-carboxamide + L-glutamine = D-erythro-1-(imidazol-4-yl)glycerol 3-phosphate + 5-amino-1-(5-phospho-beta-D-ribosyl)imidazole-4-carboxamide + L-glutamate + H(+) [RHEA:24793]
  L-glutamine + H2O = L-glutamate + NH4(+) [RHEA:15889]
Step 6 of 9: imidazoleglycerol-phosphate dehydratase (EC 4.2.1.19). Genes: hisB (F6R98_18725, A0A5Q0BRV0)
  D-erythro-1-(imidazol-4-yl)glycerol 3-phosphate = 3-(imidazol-4-yl)-2-oxopropyl phosphate + H2O [RHEA:11040]
Step 7 of 9: histidinol-phosphate transaminase (EC 2.6.1.9). Genes: hisC (F6R98_08055, A0A5Q0BKC8), hisC (F6R98_12335, A0A5Q0BM55), hisC (F6R98_20360, A0A5Q0BM61)
  L-histidinol phosphate + 2-oxoglutarate = 3-(imidazol-4-yl)-2-oxopropyl phosphate + L-glutamate [RHEA:23744]
Step 9 of 9: histidinol dehydrogenase (EC 1.1.1.23). Genes: hisD (F6R98_12340, A0A5Q0BHF5)
  L-histidinol + 2 NAD(+) + H2O = L-histidine + 2 NADH + 3 H(+) [RHEA:20641]

Not placed at a step:
Other members. Genes: hisZ (F6R98_10065, A0A5Q0BIH4)
